One subsystem of EMBL GEMs Roseospirillum parvum 930I, a genome-scale metabolic model of Roseospirillum parvum 930I: 19 reactions and 19 genes.
The model file names no subsystems; reactions are grouped by the subsystem or pathway that their identifiers have in BiGG, VMH, KEGG or MetaCyc, so a group may be only a fragment of its pathway.

1. 3-hydroxyisobutyryl-CoA hydrolase, EC 3.1.2.4
   H2O + (S)-3-Hydroxyisobutyryl-CoA => CoA + H+ + 3-Hydroxy-2-methylpropanoate  (cytosol)
   Genes: WP_092619795.1

2. 3-hydroxyisobutyrate dehydrogenase, EC 1.1.1.35
   NAD+ + 3-Hydroxy-2-methylpropanoate => H+ + NADH + (S)-Methylmalonate semialdehyde  (cytosol)
   Genes: WP_092616979.1

3. Acetolactate synthase, EC 2.2.1.6
   H+ + 2 Pyruvate => (S)-2-Acetolactate + CO2  (cytosol)
   Genes: WP_092620766.1 and WP_092620768.1

4. Ketol-acid reductoisomerase (2,3-dihydroxy-3-methylbutanoate), EC 1.1.1.86
   (R)-2,3-Dihydroxy-3-methylbutanoate + NADP+ <=> (S)-2-Acetolactate + H+ + NADPH  (cytosol)
   Genes: WP_092620764.1

5. Acyl CoA dehydrogenase  isobutyryl CoA, EC 1.3.99.2
   O2 + 2 Isobutyryl-CoA => 2 H2O + 2 2-Methylprop-2-enoyl-CoA  (cytosol)
   Genes: WP_092616542.1 or WP_092616973.1

6. Dihydroxy-acid dehydratase (2,3-dihydroxy-3-methylbutanoate), EC 4.2.1.9
   (R)-2,3-Dihydroxy-3-methylbutanoate => 3-Methyl-2-oxobutanoate + H2O  (cytosol)
   Genes: WP_092616394.1 or WP_092617323.1

7. 2-isopropylmalate synthase, EC 2.3.3.13
   3-Methyl-2-oxobutanoate + Acetyl-CoA + H2O => 3-Carboxy-3-hydroxy-4-methylpentanoate + CoA + H+  (cytosol)
   Genes: WP_092614914.1 or WP_092619834.1

8. 2-isopropylmalate hydratase, EC 4.2.1.33
   2-Isopropylmaleate + H2O <=> 3-Carboxy-3-hydroxy-4-methylpentanoate  (cytosol)
   Genes: WP_092613920.1 or (WP_092613918.1 and WP_092613920.1)

9. Valine transaminase, EC 2.6.1.6
   2-Oxoglutarate + L-Valine <=> 3-Methyl-2-oxobutanoate + L-Glutamate  (cytosol)
   Genes: WP_092613911.1 or WP_092615564.1

10. Isoleucine transaminase, EC 2.6.1.42
   2-Oxoglutarate + L-Isoleucine <=> (S)-3-Methyl-2-oxopentanoate + L-Glutamate  (cytosol)
   Genes: WP_092613911.1 or WP_092615564.1

11. Leucine transaminase, EC 2.6.1.67
   2-Oxoglutarate + L-Leucine <=> 4-Methyl-2-oxopentanoate + L-Glutamate  (cytosol)
   Genes: WP_092615564.1

12. Leucine transaminase (irreversible), EC 2.6.1.67
   4-Methyl-2-oxopentanoate + L-Glutamate => 2-Oxoglutarate + L-Leucine  (cytosol)
   Genes: WP_092613911.1 or WP_092615564.1

13. 3-isopropylmalate dehydrogenase, EC 1.1.1.85
   3-Carboxy-2-hydroxy-4-methylpentanoate + NAD+ => 3-Carboxy-4-methyl-2-oxopentanoate + H+ + NADH  (cytosol)
   Genes: WP_092618196.1

14. 2-Oxo-4-methyl-3-carboxypentanoate decarboxylation, EC 1.1.1.85
   3-Carboxy-4-methyl-2-oxopentanoate + H+ => 4-Methyl-2-oxopentanoate + CO2  (cytosol)
   Genes: none (spontaneous)

15. 3-isopropylmalate dehydratase, EC 4.2.1.33
   3-Carboxy-2-hydroxy-4-methylpentanoate <=> 2-Isopropylmaleate + H2O  (cytosol)
   Genes: WP_092613920.1 or (WP_092613918.1 and WP_092613920.1)

16. L-threonine deaminase, EC 4.3.1.19
   L-Threonine => 2-Oxobutanoate + Ammonium  (cytosol)
   Genes: WP_092614638.1 or WP_092617224.1 or WP_092620869.1

17. 2-aceto-2-hydroxybutanoate synthase, EC 2.2.1.6
   2-Oxobutanoate + H+ + Pyruvate => (S)-2-Aceto-2-hydroxybutanoate + CO2  (cytosol)
   Genes: WP_092620766.1 and WP_092620768.1

18. Ketol-acid reductoisomerase (2-Acetolactate), EC 1.1.1.86
   (S)-2-Aceto-2-hydroxybutanoate + H+ + NADPH <=> (R)-2,3-Dihydroxy-3-methylpentanoate + NADP+  (cytosol)
   Genes: WP_092620764.1

19. Dihydroxy-acid dehydratase (2,3-dihydroxy-3-methylpentanoate), EC 4.2.1.9
   (R)-2,3-Dihydroxy-3-methylpentanoate => (S)-3-Methyl-2-oxopentanoate + H2O  (cytosol)
   Genes: WP_092616394.1 or WP_092617323.1

Genes: WP_092619795.1, WP_092620766.1, WP_092620768.1, WP_092616542.1, WP_092616973.1, WP_092616394.1, WP_092617323.1, WP_092616979.1, WP_092613911.1, WP_092615564.1, WP_092618196.1, WP_092613920.1, WP_092613918.1, WP_092614914.1, WP_092619834.1, WP_092620764.1, WP_092614638.1, WP_092617224.1, WP_092620869.1

Subsystem: Valine, leucine, and isoleucine metabolism